NAD(+) biosynthesis in Mycoplasma amphoriforme A39

Class: Cofactor biosynthesis. Proteins placed by automatic annotation (unreviewed entries).

Sub-pathway: deamido-NAD(+) from nicotinate D-ribonucleotide
Step 1 of 1: nicotinate-nucleotide adenylyltransferase (EC 2.7.7.18); bis(5'-nucleosyl)-tetraphosphatase (symmetrical) (EC 3.6.1.41). Genes: nadD (MAMA39_01170, A0A292IH43)
  nicotinate beta-D-ribonucleotide + ATP + H(+) = deamido-NAD(+) + diphosphate [RHEA:22860]
  P(1),P(4)-bis(5'-adenosyl) tetraphosphate + H2O = 2 ADP + 2 H(+) [RHEA:24252]

Sub-pathway: NAD(+) from deamido-NAD(+) (ammonia route)
Step 1 of 1: NAD(+) synthase (EC 6.3.1.5). Genes: MAMA39_00610 (A0A292IHX0)
  deamido-NAD(+) + NH4(+) + ATP = AMP + diphosphate + NAD(+) + H(+) [RHEA:21188]
